A KEGG organism pathway
Organism: Ralstonia pickettii DTP0602 (Prokaryotes > Bacteria > Betaproteobacteria > Ralstonia)
Genes are placed on KEGG's reference pathway by orthology. The organism may not use every step.

Interactions and regulation (reference wiring, genes placed by orthology)
  Key: -> activation, -| inhibition, => induced expression, =| repressed expression, --- binding, -+- dissociation, ..> indirect effect, -/- lost interaction, ... state change.
  Orthophosphate is linked to N234_13975 [phoR]/N234_14230 [phoR] (relation type not given)
  N234_13975 [phoR]/N234_14230 [phoR] -> N234_13980 [phoB]/N234_32465 [phoB] (phosphorylation)
  Nitrate/Nitrite is linked to N234_33155 [narX] (relation type not given)
  N234_33155 [narX] -> N234_33160 [narL]/N234_26755 [narL] (phosphorylation)
  N234_33160 [narL]/N234_26755 [narL] =| N234_26040 [frdA]; N234_26025 [frdB]; N234_26030 [frdC]; N234_26035 [frdD]
  N234_33160 [narL]/N234_26755 [narL] => narZ; narH; N234_32800 [narJ]; N234_32805 [narI]; N234_10235 [fdnG]
  Potassium cation is linked to N234_02905 [envZ]/N234_07290 [envZ]/N234_32905 [envZ] (relation type not given)
  N234_02905 [envZ]/N234_07290 [envZ]/N234_32905 [envZ] -> ompR/N234_07295 [ompR]/N234_32910 [ompR] (phosphorylation)
  L-Fucose is linked to N234_30365 [fusK] (relation type not given)
  N234_30365 [fusK] -> N234_11975 [fusR] (phosphorylation)
  N234_01340 [creC] -> N234_01345 [creB] (phosphorylation)
  Copper is linked to N234_12855 [cusS] group (N234_12855 [cusS], N234_32440 [cusS], N234_24055 [cusS], N234_29860 [cusS]) (relation type not given)
  N234_12855 [cusS] group -> N234_12850 [cusR] group (N234_12850 [cusR], N234_32435 [cusR], N234_24050 [cusR], N234_29865 [cusR]) (phosphorylation)
  N234_12850 [cusR] group => N234_01915 [cusB]; N234_01920 [cusA]
  N234_26460 [evgS] -> N234_21595 [evgA] (phosphorylation)
  L-Noradrenaline/L-Adrenaline -> N234_07135 [qseC]
  N234_07135 [qseC] -> N234_07130 [qseB] (phosphorylation)
  N234_07130 [qseB] => N234_33325 [fliC]; N234_22125 [fliA]; N234_22060 [motA]; N234_22050 [flhD]/N234_29505 [flhD]; N234_22055 [flhC]/N234_25435 [flhC]
  Potassium cation -> N234_30640 [kdpD]/N234_14765 [kdpD]
  N234_30640 [kdpD]/N234_14765 [kdpD] -> N234_30635 [kdpE]/N234_14760 [kdpE] (phosphorylation)
  N234_30635 [kdpE]/N234_14760 [kdpE] => N234_30655 [kdpA]; N234_30650 [kdpB]; N234_30645 [kdpC]
  N234_20820 [tctE] -> N234_20825 [tctD] (phosphorylation)
  N234_20825 [tctD] => N234_20790 [tctA] group (N234_20790 [tctA], N234_35675 [tctA], N234_31945 [tctA], N234_15650 [tctA], N234_24020 [tctA]); N234_33715 [tctB] group (N234_33715 [tctB], N234_20785 [tctB], N234_35670 [tctB], N234_24015 [tctB], N234_31950 [tctB], N234_15645 [tctB]); N234_33720 [tctC] group (N234_33720 [tctC], N234_20780 [tctC], N234_35665 [tctC], N234_29115 [tctC], N234_30555 [tctC], N234_37740 [tctC], N234_29395 [tctC])
  N234_11470 [glnD] -> N234_03815 [glnB]
  N234_03815 [glnB] -> N234_13525 [glnL]
  N234_13525 [glnL] -> N234_13520 [glnG] (phosphorylation)
  N234_13520 [glnG] => glnA/N234_12830 [glnA]
  Nitrogen is linked to N234_13525 [glnL] and N234_20635 [ntrY] (relation type not given)
  N234_20635 [ntrY] -> N234_20630 [ntrX] (phosphorylation)
  Succinate/(S)-Malate/L-Aspartate is linked to N234_01360 [dctB] (relation type not given)
  N234_01360 [dctB] -> N234_01355 [dctD] (phosphorylation)
  N234_01355 [dctD] => N234_28440 [dctA] group (N234_28440 [dctA], N234_22990 [dctA], N234_01365 [dctA], N234_20045 [dctA])
  N234_18255 [pilS] -> the complex of N234_18250 [pilR] + N234_01805 [rpoN] (phosphorylation)
  the complex of N234_18250 [pilR] + N234_01805 [rpoN] => N234_02710 [pilA]
  L-Noradrenaline/L-Adrenaline is linked to N234_07135 [qseC] (relation type not given)
  the complex of N234_03740 [pilJ] + N234_03745 [chpA] + N234_03735 [pilI] -> N234_03725 [pilG]; N234_03730 [pilH] (phosphorylation)
  the complex of N234_22070 [cheA] + N234_22035 [aer] group (N234_22035 [aer], N234_13325 [tsr], N234_22015 [tsr], N234_22040 [mcp], N234_31375 [mcp], N234_18135 [mcp], N234_27380 [mcp], N234_34000 [mcp], N234_24085 [mcp]) + N234_22030 [cheW]/N234_22075 [cheW] -> N234_22025 [cheY]/N234_22095 [cheY]; N234_22090 [cheB]; N234_32660 [cheV] (phosphorylation)
  N234_22090 [cheB] -| N234_22035 [aer] group (demethylation)
  N234_22080 [cheR] -> N234_22035 [aer] group (methylation)
  the complex of N234_31900 [wspA] + N234_31905 [wspB]/N234_31915 [wspD] + N234_31920 [wspE] -> N234_31930 [wspR]; N234_31925 [wspF] (phosphorylation)
  N234_31925 [wspF] -| N234_31900 [wspA] (demethylation)
  N234_31930 [wspR] is linked to 3',5'-Cyclic diGMP (relation type not given)
  N234_31910 [wspC] -> N234_31900 [wspA] (methylation)
  N234_01805 [rpoN] => N234_03480 [aauS]
  N234_03480 [aauS] -> N234_03475 [aauR] (phosphorylation)
  N234_03475 [aauR] => N234_11060 [aspQ]; artP/N234_29270 [gltL]; N234_29275 [gltK]/N234_02285 [gltK]; N234_02280 [gltJ]/N234_29280 [gltJ]; N234_02275 [gltI]/N234_01990 [gltI]/N234_03930 [gltI]
  L-Glutamate is linked to N234_03480 [aauS] (relation type not given)
  N234_00805 [regB] -> N234_00800 [regA] (phosphorylation)
  N234_00800 [regA] => N234_33080 [CYC] group (N234_33080 [CYC], N234_19950 [CYC], N234_11940 [CYC], N234_32835 [CYC]); N234_19085 [UQCRFS1]; N234_19080 [CYTB]; N234_19075 [CYC1]; N234_13455 [ccoN] group (N234_13455 [ccoN], N234_11525 [ccoN], N234_30395 [ccoN], N234_11530 [ccoNO]); N234_13450 [ccoO]/N234_30390 [ccoO]/N234_11530 [ccoNO]; N234_13445 [ccoQ]; N234_13440 [ccoP]; N234_26885 [cydA]/N234_28475 [cydA]; N234_26880 [cydB]/N234_28480 [cydB]
  3-Hydroxy-palmitic acid methyl ester is linked to N234_17755 [phcS] (relation type not given)
  N234_17755 [phcS] -> N234_17750 [phcR] (phosphorylation)
  N234_17750 [phcR] -| N234_17875 [phcA] (indirect effect)
  N234_17875 [phcA] =| N234_18255 [pilS]; N234_18250 [pilR]
  N234_22150 [flgM] -| N234_22125 [fliA]

Genes
  N234_13975: sensor histidine kinase [K07636; EC 2.7.13.3]
  N234_14230: hypothetical protein [K07636; EC 2.7.13.3]
  N234_13980: chemotaxis protein CheY [K07657]
  N234_32465: XRE family transcriptional regulator [K07657]
  N234_30505: hypothetical protein [K01113; EC 3.1.3.1]
  N234_28555: metallophosphatase [K01113; EC 3.1.3.1]
  N234_33780: hypothetical protein [K02040]
  N234_33805: phosphate ABC transporter substrate-binding protein [K02040]
  N234_14005: phosphate ABC transporter substrate-binding protein [K02040]
  N234_27305: acid phosphatase [K09474; EC 3.1.3.2]
  N234_02905: membrane protein [K07638; EC 2.7.13.3]
  N234_07290: sensor histidine kinase [K07638; EC 2.7.13.3]
  N234_32905: histidine kinase [K07638; EC 2.7.13.3]
  ompR (N234_02900): transcriptional regulator [K07659]
  N234_07295: chemotaxis protein CheY [K07659]
  N234_32910: chemotaxis protein CheY [K07659]
  N234_14575: peptidase [K04771; EC 3.4.21.107]
  N234_21740: peptidase [K04771; EC 3.4.21.107]
  N234_01340: sensor histidine kinase [K07641; EC 2.7.13.3]
  N234_01345: transcriptional regulator [K07663]
  N234_02895: RND transporter MFP subunit [K07799]
  N234_02890: multidrug transporter [K07788]
  N234_02885: nodulation protein [K07789]
  N234_12855: ATPase [K07644; EC 2.7.13.3]
  N234_32440: ATPase [K07644; EC 2.7.13.3]
  N234_24055: ATPase [K07644; EC 2.7.13.3]
  N234_29860: ATPase [K07644; EC 2.7.13.3]
  N234_12850: transcriptional regulator [K07665]
  N234_32435: transcriptional regulator [K07665]
  N234_24050: transcriptional regulator [K07665]
  N234_29865: transcriptional regulator [K07665]
  N234_01915: RND transporter MFP subunit [K07798]
  N234_01920: cation transporter [K07787]
  N234_07135: sensor histidine kinase [K07645; EC 2.7.13.3]
  N234_07130: XRE family transcriptional regulator [K07666]
  N234_22050: flagellar transcriptional regulator FlhD [K02403]
  N234_29505: flagellar transcriptional regulator FlhD [K02403]
  N234_22055: transcriptional regulator [K02402]
  N234_25435: transcriptional regulator [K02402]
  N234_33325: flagellin [K02406]
  N234_22125: RNA polymerase sigma70 [K02405]
  N234_22060: flagellar motor protein MotA [K02556]
  N234_30640: histidine kinase [K07646; EC 2.7.13.3]
  N234_14765: histidine kinase [K07646; EC 2.7.13.3]
  N234_30635: transcriptional regulator [K07667]
  N234_14760: transcriptional regulator [K07667]
  N234_30655: ATPase [K01546]
  N234_30650: potassium-transporting ATPase subunit B [K01547; EC 7.2.2.6]
  N234_30645: potassium-transporting ATPase subunit C [K01548]
  N234_20820: sensor histidine kinase [K07649; EC 2.7.13.3]
  N234_20825: transcriptional regulator [K07774]
  N234_20790: hypothetical protein [K07793]
  N234_35675: tricarboxylate transporter [K07793]
  N234_31945: hypothetical protein [K07793]
  N234_15650: hypothetical protein [K07793]
  N234_24020: hypothetical protein [K07793]
  N234_33715: hypothetical protein [K07794]
  N234_20785: tripartite tricarboxylate transport (TTT) family protein [K07794]
  N234_35670: small permease of tripartite tricarboxylate transporter [K07794]
  N234_24015: membrane protein [K07794]
  N234_31950: membrane protein [K07794]
  N234_15645: membrane protein [K07794]
  N234_33720: hypothetical protein [K07795]
  N234_20780: C4-dicarboxylate ABC transporter substrate-binding protein [K07795]
  N234_35665: tricarboxylate transporter [K07795]
  N234_29115: 3-phosphoglycerate dehydrogenase [K07795]
  N234_30555: ABC transporter substrate-binding protein [K07795]
  N234_37740: MFS transporter [K07795]
  N234_29395: hypothetical protein [K07795]
  N234_01630: cytochrome C oxidase subunit I [K02259; EC 1.17.99.9]
  N234_00005: chromosomal replication initiation protein [K02313]
  N234_28040: citryl-CoA lyase [K01644; EC 4.1.3.34]
  N234_23795: aldolase [K01644; EC 4.1.3.34]
  N234_29245: hypothetical protein [K01644; EC 4.1.3.34]
  N234_23740: hypothetical protein [K01644; EC 4.1.3.34]
  N234_24300: host specificity protein [K01644; EC 4.1.3.34]
  N234_05875: hypothetical protein [K01644; EC 4.1.3.34]
  N234_14940: aldolase [K01644; EC 4.1.3.34]
  N234_33155: sensor histidine kinase [K07673; EC 2.7.13.3]
  N234_33160: XRE family transcriptional regulator [K07684]
  N234_26755: LuxR family transcriptional regulator [K07684]
  narZ (N234_32790): nitrate reductase A subunit alpha [K00370; EC 1.7.5.1, 1.7.99.-]
  narH (N234_32795): nitrate reductase A subunit beta [K00371; EC 1.7.5.1, 1.7.99.-]
  N234_32805: nitrate reductase [K00374; EC 1.7.5.1, 1.7.99.-]
  N234_32800: nitrate reductase [K00373]
  N234_10235: formate dehydrogenase [K08348; EC 1.17.5.3]
  N234_26040: fumarate reductase [K00244; EC 1.3.5.1]
  N234_26025: fumarate reductase [K00245; EC 1.3.5.1]
  N234_26030: succinate dehydrogenase membrane anchor [K00246]
  N234_26035: succinate dehydrogenase [K00247]
  N234_11980: hypothetical protein [K07675; EC 2.7.13.3]
  N234_05810: histidine kinase [K07675; EC 2.7.13.3]
  N234_30365: histidine kinase [K20263; EC 2.7.13.3]
  N234_11975: hisitidine kinase [K20264]
  N234_31470: LuxR family transcriptional regulator [K07687]
  N234_12585: hypothetical protein [K07687]
  N234_32050: LuxR family transcriptional regulator [K07687]
  N234_01955: hisitidine kinase [K07687]
  N234_26460: hypothetical protein [K07679; EC 2.7.13.3]
  N234_21595: chemotaxis protein CheY [K07690]
  N234_27645: hypothetical protein [K01467; EC 3.5.2.6]
  N234_04735: fatty acid desaturase [K10255; EC 1.14.19.23, 1.14.19.45]
  N234_03655: Flp/Fap pilin protein [K02651]
  N234_03660: pili assembly chaperone [K02651]
  N234_03640: pilus assembly protein CpaB [K02279]
  N234_03635: secretin [K02280]
  N234_03610: pilus assembly protein [K02282]
  N234_03605: Flp pilus assembly ATPase CpaF [K02283; EC 7.4.2.8]
  N234_03600: pilus assembly protein TadB [K12510]
  N234_03595: type II secretion system protein [K12511]
  N234_11470: PII uridylyl-transferase [K00990; EC 2.7.7.59]
  N234_03815: nitrogen regulatory protein P-II 1 [K04751]
  N234_13525: signal transduction histidine kinase [K07708; EC 2.7.13.3]
  N234_13520: chemotaxis protein CheY [K07712]
  glnA (N234_12395): glutamine synthetase [K01915; EC 6.3.1.2]
  N234_12830: hypothetical protein [K01915; EC 6.3.1.2]
  N234_20635: sensor histidine kinase [K13598; EC 2.7.13.3]
  N234_20630: XRE family transcriptional regulator [K13599]
  N234_33255: Fis family transcriptional regulator [K07713]
  N234_33260: Fis family transcriptional regulator [K07713]
  N234_09225: hypothetical protein [K02106]
  N234_07620: acetyl-CoA acetyltransferase [K00626; EC 2.3.1.9]
  N234_35750: acetyl-CoA acetyltransferase [K00626; EC 2.3.1.9]
  N234_23455: 3-ketoacyl-CoA thiolase [K00626; EC 2.3.1.9]
  N234_27995: acetyl-CoA acetyltransferase [K00626; EC 2.3.1.9]
  N234_37220: acetyl-CoA acetyltransferase [K00626; EC 2.3.1.9]
  N234_24635: acetyl-CoA acetyltransferase [K00626; EC 2.3.1.9]
  N234_00640: acetyl-CoA acetyltransferase [K00626; EC 2.3.1.9]
  N234_09290: acetyl-CoA acetyltransferase [K00626; EC 2.3.1.9]
  N234_23490: acetyl-CoA acetyltransferase [K00626; EC 2.3.1.9]
  N234_36935: 3-ketoacyl-CoA thiolase [K00626; EC 2.3.1.9]
  N234_06460: acetyl-CoA acetyltransferase [K00626; EC 2.3.1.9]
  N234_07185: acetyl-CoA acetyltransferase [K00626; EC 2.3.1.9]
  N234_07210: 3-ketoacyl-CoA thiolase [K00626; EC 2.3.1.9]
  N234_01360: ATPase [K10125; EC 2.7.13.3]
  N234_01355: Fis family transcriptional regulator [K10126]
  N234_28440: C4-dicarboxylate ABC transporter [K11103]
  N234_22990: C4-dicarboxylate ABC transporter [K11103]
  N234_01365: C4-dicarboxylate ABC transporter [K11103]
  N234_20045: C4-dicarboxylate ABC transporter [K11103]
  N234_18255: sensor histidine kinase [K02668; EC 2.7.13.3]
  N234_18250: Fis family transcriptional regulator [K02667]
  N234_01805: RNA polymerase subunit sigma-54 [K03092]
  N234_02710: hypothetical protein [K02650]
  N234_22080: chemotaxis protein CheR [K00575; EC 2.1.1.80]
  N234_22040: chemotaxis protein [K03406]
  N234_31375: membrane protein [K03406]
  N234_18135: methyl-accepting chemotaxis protein [K03406]
  N234_27380: membrane protein [K03406]
  N234_34000: chemotaxis protein [K03406]
  N234_24085: methyl-accepting chemotaxis protein [K03406]
  N234_13325: membrane protein [K05874]
  N234_22015: membrane protein [K05874]
  N234_22035: methyl-accepting chemotaxis protein [K03776]
  N234_22030: purine-binding chemotaxis protein [K03408]
  N234_22075: purine-binding chemotaxis protein [K03408]
  N234_22070: chemotaxis protein CheA [K03407; EC 2.7.13.3]
  N234_22025: chemotaxis protein [K03413]
  N234_22095: chemotaxis protein CheY [K03413]
  N234_22090: chemotaxis protein [K03412; EC 3.1.1.61, 3.5.1.44]
  N234_32660: chemotaxis protein CheV [K03415]
  N234_03740: chemotaxis protein [K02660]
  N234_03735: chemotaxis protein CheW [K02659]
  N234_03745: chemotaxis protein CheA [K06596]
  N234_03725: chemotaxis protein CheY [K02657]
  N234_03730: chemotaxis protein CheY [K02658]
  N234_31910: chemotaxis protein CheW [K13486]
  N234_31900: chemotaxis protein [K13487]
  N234_31905: chemotaxis protein CheW [K13488]
  N234_31915: chemotaxis protein CheR [K13489]
  N234_31920: chemotaxis protein CheA [K13490]
  N234_31925: chemotaxis protein CheY [K13491; EC 3.1.1.61]
  N234_31930: diguanylate cyclase [K11444; EC 2.7.7.65]
  N234_06590: C4-dicarboxylate ABC transporter [K11690]
  N234_03480: ATPase [K17060; EC 2.7.13.3]
  N234_03475: Fis family transcriptional regulator [K17061]
  N234_29270: ABC transporter ATP-binding protein [K10004; EC 7.4.2.1]
  artP (N234_02290): arginine ABC transporter ATP-binding protein [K10004; EC 7.4.2.1]
  N234_29275: glutamate/aspartate transporter permease GltK [K10002]
  N234_02285: glutamate/aspartate transporter permease GltK [K10002]
  N234_02280: glutamate/aspartate ABC transporter permease GltJ [K10003]
  N234_29280: glutamate ABC transporter permease [K10003]
  N234_02275: ABC transporter [K10001]
  N234_01990: ABC transporter [K10001]
  N234_03930: ABC transporter [K10001]
  N234_11060: glutaminase [K05597; EC 3.5.1.38]
  N234_25170: Crp/Fnr family transcriptional regulator [K10914]
  N234_22860: Crp/Fnr family transcriptional regulator [K10914]
  N234_27325: Crp/Fnr family transcriptional regulator [K10914]
  N234_12335: Crp/Fnr family transcriptional regulator [K10914]
  N234_26765: Crp/Fnr family transcriptional regulator [K10914]
  N234_27045: Crp/Fnr family transcriptional regulator [K10914]
  N234_01290: Crp/Fnr family transcriptional regulator [K10914]
  N234_00805: sensor histidine kinase [K15011; EC 2.7.13.3]
  N234_00800: chemotaxis protein CheY [K15012]
  N234_19085: transmembrane ubiquinol-cytochrome C reductase (iron-sulfur subunit) oxidoreductase [K00411; EC 7.1.1.8]
  N234_19080: cytochrome B [K00412]
  N234_19075: cytochrome C [K00413]
  N234_33080: cytochrome C [K08738]
  N234_19950: cytochrome C transmembrane protein [K08738]
  N234_11940: cytochrome C [K08738]
  N234_32835: hypothetical protein [K08738]
  N234_13455: cytochrome oxidase subunit I [K00404; EC 7.1.1.9]
  N234_11525: hypothetical protein [K00404; EC 7.1.1.9]
  N234_30395: membrane protein [K00404; EC 7.1.1.9]
  N234_13450: peptidase S41 [K00405]
  N234_30390: cytochrome C oxidase [K00405]
  N234_11530: peptidase S41 [K15862; EC 7.1.1.9]
  N234_13445: cytochrome oxidase [K00407]
  N234_13440: cytochrome CBB3 [K00406]
  N234_26885: cytochrome D ubiquinol oxidase subunit I [K00425; EC 7.1.1.7]
  N234_28475: cytochrome D ubiquinol oxidase subunit I [K00425; EC 7.1.1.7]
  N234_26880: cytochrome BD ubiquinol oxidase subunit II [K00426; EC 7.1.1.7]
  N234_28480: cytochrome BD ubiquinol oxidase subunit II [K00426; EC 7.1.1.7]
  N234_16515: channel protein TolC [K12340]
  N234_17760: SAM-dependent methyltransferase PhcB [K19620]
  N234_17755: sensor histidine kinase [K19621; EC 2.7.13.3]
  N234_17750: chemotaxis protein CheY [K19622]
  N234_17875: LysR family transcriptional regulator [K19624]
  N234_08290: hypothetical protein [K01991]
  N234_21035: multidrug MFS transporter [K01991]
  N234_21030: hypothetical protein [K25307; EC 3.1.3.48]
  N234_05445: phosphotyrosine protein phosphatase [K25307; EC 3.1.3.48]
  N234_08245: hypothetical protein [K16692; EC 2.7.10.3]
  N234_08300: hypothetical protein [K16692; EC 2.7.10.3]
  N234_21010: tyrosine-protein kinase [K16692; EC 2.7.10.3]
  N234_21025: tyrosine-protein kinase [K16692; EC 2.7.10.3]
  N234_28865: tyrosine-protein kinase [K16692; EC 2.7.10.3]
  N234_18140: UDP-N-acetylglucosamine 2-epimerase [K01791; EC 5.1.3.14]
  N234_26750: transcriptional regulator [K20975; EC 2.7.13.3]
  N234_22150: negative regulator of flagellin synthesis [K02398]

Compounds on the reference map, across all species
Oxygen; Orthophosphate; L-Glutamate; D-Glucose; Manganese; Oxaloacetate; Zinc cation; Succinate; L-Aspartate; L-Glutamine; Copper; Nitrite; D-Glucose 6-phosphate; Fumarate; (S)-Malate; Citrate; Acetoacetate; CO; Potassium cation; Nitrate; Hydrogen; Nickel; Magnesium cation; Ubiquinone; Nitric oxide; L-Noradrenaline; Nitrogen; L-Adrenaline; Menaquinone; L-Fucose; Trimethylamine N-oxide; Bacitracin; Tetrathionate; (3R)-3-Hydroxydodecanoyl-[acyl-carrier protein]; 2-Demethylmenaquinone; Fe-enterobactin; Vancomycin; Lead; Polymyxin B; N-(3-(S)-Hydroxybutyryl)homoserine lactone; 3-Hydroxy-palmitic acid methyl ester; Ramoplanin A2; Colistin sulfate; Fe3+; AI-2; 3',5'-Cyclic diGMP; CAI-1; 12-Methyltetradecanoic acid; cis-11-Methyl-2-dodecenoic acid; AIP-1; CSP; AIP-2; AIP-3; AIP-4; AgrD1 peptide

This pathway is Two-component system - Ralstonia pickettii DTP0602.
KEGG pathway rpj02020
Class: Environmental Information Processing > Signal transduction

Two-component signal transduction systems enable bacteria to sense, respond, and adapt to changes in their environment or in their intracellular state. Each two-component system consists of a sensor protein-histidine kinase (HK) and a response regulator (RR). In the prototypical two-component pathway, the sensor HK phosphorylates its own conserved His residue in response to a signal(s) in the environment. Subsequently, the phosphoryl group of HK is transferred onto a specific Asp residue on the RR. The activated RR can then effect changes in cellular physiology, often by regulating gene expression. Two-component pathways thus often enable cells to sense and respond to stimuli by inducing changes in transcription.

Related pathways
  Oxidative phosphorylation; Peptidoglycan biosynthesis; Nitrogen metabolism; Bacterial chemotaxis; Flagellar assembly; Bacterial secretion system
